L-homocysteine biosynthesis in Diacronema lutheri

Class: Amino-acid biosynthesis. Proteins placed by automatic annotation (unreviewed entries).

Sub-pathway: L-homocysteine from S-adenosyl-L-homocysteine
Step 1 of 1: adenosylhomocysteinase (EC 3.13.2.1). Genes: KFE25_004874 (A0A8J5XFZ1)
  S-adenosyl-L-homocysteine + H2O = L-homocysteine + adenosine [RHEA:21708]
